Efferocytosis - Delftia lacustris
KEGG pathway dla04148
Organism: Delftia lacustris (Prokaryotes > Bacteria > Betaproteobacteria > Delftia)
The steps and any description are KEGG's general ones. This genome's genes are matched to them by orthology.
Class: Cellular Processes > Transport and catabolism

## Genes
  rocF (I6G47_21260): arginase [K01476; EC 3.5.3.1]
  petA (I6G47_28210): ubiquinol-cytochrome c reductase iron-sulfur subunit [K00411; EC 7.1.1.8]
